Path2Models BMID000000140971: Inositol phosphate metabolism
Organism: Neurospora crassa (strain ATCC 24698 / 74-OR23-1A / CBS 708.71 / DSM 1257 / FGSC 987)
16 reactions and 14 genes.
The model assigns no subsystems; reactions are grouped by the KEGG pathway of their KEGG reaction, so a group may be only a fragment of its pathway. Arrows are two-way because the pipeline did not curate directions.

1. D-glyceraldehyde-3-phosphate aldose-ketose-isomerase (MNXR5115_i), EC 5.3.1.1
   glycerone phosphate ⇌ D-glyceraldehyde 3-phosphate  (intracellular)
   Genes: NCU07550 or NCU10106
   KEGG R01015

2. 1D-myo-inositol-3-phosphate lyase (isomerizing) (MNXR60386_i), EC 5.5.1.4
   beta-D-glucose 6-phosphate(2-) ⇌ 1D-myo-inositol 3-phosphate(2-)  (intracellular)
   Genes: inl
   KEGG R07324

3. 1D-myo-Inositol 3-phosphate phosphohydrolase (MNXR3546_i), EC 3.1.3.25
   H2O + 1D-myo-inositol 3-phosphate(2-) ⇌ myo-inositol + phosphate  (intracellular)
   Genes: qa-X or NCU06348
   KEGG R01187

4. 1D-myo-Inositol 4-phosphate phosphohydrolase (MNXR3547_i), EC 3.1.3.25
   H2O + 1D-myo-inositol 4-phosphate(2-) ⇌ myo-inositol + phosphate  (intracellular)
   Genes: qa-X or NCU06348
   KEGG R01186

5. 1D-myo-Inositol 1-phosphate phosphohydrolase (MNXR3542_i), EC 3.1.3.25
   H2O + 1D-myo-inositol 1-phosphate(2-) ⇌ myo-inositol + phosphate  (intracellular)
   Genes: qa-X or NCU06348
   KEGG R01185

6. CDP-diacylglycerol:myo-inositol 3-phosphatidyltransferase (MNXR8432_i), EC 2.7.8.11
   H(+) + CMP + a 1-phosphatidyl-1D-myo-inositol ⇌ myo-inositol + a CDP-diacylglycerol  (intracellular)
   Genes: NCU09192
   KEGG R01802

7. ATP:1-phosphatidyl-1D-myo-inositol-4-phosphate 5-phosphotransferase (MNXR16287_i), EC 2.7.1.154, 2.7.1.68
   H(+) + 1-phosphatidyl-1D-myo-inositol 3,4-bisphosphate + ADP ⇌ 1-phosphatidyl-1D-myo-inositol 4-phosphate + ATP  (intracellular)
   Genes: mss4
   KEGG R03469, R05795

8. ATP:1-Phosphatidyl-1D-myo-inositol 4-phosphotransferase (MNXR8275_i), EC 2.7.1.67
   H(+) + 1-phosphatidyl-1D-myo-inositol 4-phosphate + ADP ⇌ ATP + a 1-phosphatidyl-1D-myo-inositol  (intracellular)
   Genes: stt4 or NCU10397
   KEGG R03361

9. ATP:1-phosphatidyl-1D-myo-inositol 3-phosphotransferase (MNXR57086_i), EC 2.7.1.137
   H(+) + 1-phosphatidyl-1D-myo-inositol 5-phosphate(3-) + ADP ⇌ ATP + a 1-phosphatidyl-1D-myo-inositol  (intracellular)
   Genes: NCU00656
   KEGG R03362

10. 1-Phosphatidyl-D-myo-inositol inositolphosphohydrolase (MNXR15313_i), EC 3.1.4.3, 4.6.1.13
   H2O + a 1-phosphatidyl-1D-myo-inositol ⇌ 1,2-diacyl-sn-glycerol + 1D-myo-inositol 1-phosphate(2-)  (intracellular)
   Genes: NCU09135
   KEGG R03332

11. 1-Phosphatidyl-1D-myo-inositol-4,5-bisphosphate inositoltrisphosphohydrolase (MNXR54751_i), EC 3.1.4.11
   H2O + 1-phosphatidyl-1D-myo-inositol 3,4-bisphosphate ⇌ H(+) + 1D-myo-inositol 1,4,5-trisphosphate + 1,2-diacyl-sn-glycerol  (intracellular)
   Genes: NCU01266
   KEGG R03435

12. 1-Phosphatidyl-1D-myo-inositol 3-phosphate 3-phosphohydrolase (MNXR37346_i), EC 3.1.3.-, 3.1.3.64
   H2O + 1-phosphatidyl-1D-myo-inositol 5-phosphate(3-) ⇌ a 1-phosphatidyl-1D-myo-inositol + phosphate  (intracellular)
   Genes: NCU00656
   KEGG R03363

13. Phosphatidyl-myo-inositol-4,5-bisphosphate 4-phosphohydrolase (MNXR16956_i), EC 3.1.3.36, 3.1.3.64
   H2O + 1-phosphatidyl-1D-myo-inositol 3,4-bisphosphate ⇌ 1-phosphatidyl-1D-myo-inositol 4-phosphate + phosphate  (intracellular)
   Genes: mss4
   KEGG R04404, R06875

14. ATP:1-phosphatidyl-1D-myo-inositol-3-phosphate 5-phosphotransferase (MNXR56703_i), EC 2.7.1.150
   H(+) + ADP + 1-phosphatidyl-1D-myo-inositol 3,5-bisphosphate ⇌ ATP + 1-phosphatidyl-1D-myo-inositol 5-phosphate(3-)  (intracellular)
   Genes: NCU02083
   KEGG R05802

15. 3-Oxopropanoate:NAD+ oxidoreductase (decarboxylating, CoA-acetylating) (MNXR3607_i), EC 1.2.1.-, 1.2.1.18, 1.2.1.27
   CoA + 3-oxopropanoate + NAD(+) ⇌ NADH(2-) + CO(2) + acetyl-CoA(4-)  (intracellular)
   Genes: NCU09266
   KEGG R00705

16. 3-Oxopropanoate:NADP+ oxidoreductase (decarboxylating, CoA-acetylating) (MNXR5704_i), EC 1.2.1.-, 1.2.1.18
   CO(2) + acetyl-CoA(4-) + NADPH ⇌ CoA + 3-oxopropanoate + NADP(+)  (intracellular)
   Genes: NCU09266
   KEGG R00706